MapMan bin: Lipid metabolism > phytosterol biosynthesis > phytosterol esterification > acyl-CoA:cholesterol acyltransferase
Species: Musa acuminata
Database: MapMan bin assignment (PLAZA 5.0)
Identifier: 5.5.4.2
Parent bin: Lipid metabolism > phytosterol biosynthesis > phytosterol esterification

Genes assigned to this bin (1):
- Ma04_g18470
